A KEGG organism pathway
Organism: Trueperella pyogenes TP6375 (Prokaryotes > Bacteria > Actinomycetota > Trueperella)
Genes are placed on KEGG's reference pathway by orthology. The organism may not use every step.

Reactions
- beta-D-Glucuronoside => D-Glucuronate. H2O + beta-D-Glucuronoside <=> D-Glucuronate + Alcohol (R01478, EC 3.2.1.31). Catalysed by beta-glucuronidase: CQ11_02225.
- L-Ribulose 5-phosphate <=> D-Xylulose 5-phosphate (R05850, EC 5.1.3.4). Catalysed by L-ribulose-5-phosphate 4-epimerase: CQ11_09085.

The pathway described above: Ascorbate and aldarate metabolism - Trueperella pyogenes TP6375
KEGG pathway tpy00053
Class: Metabolism > Carbohydrate metabolism
